ABC transporters - Sulfurimicrobium lacus skT11
KEGG pathway slac02010
Organism: Sulfurimicrobium lacus skT11 (Prokaryotes > Bacteria > Betaproteobacteria > Sulfurimicrobium)
Genes are placed on KEGG's reference pathway by orthology. The organism may not use every step.
Only part of this genome's gene assignments is listed here.
Class: Environmental Information Processing > Membrane transport

## Interactions and regulation (reference wiring, genes placed by orthology)
  Orthophosphate is linked to the complex of pstB2 + pstA + pstC + pstS_1 group (pstS_1, pstS_2, pstS_3, SKTS_13160 [pstS]) (relation type not given).
  Nitrate/Nitrite/Cyanate is linked to the complex of SKTS_25320 [nrtC] + SKTS_25330 [nrtB] + SKTS_25350 [nrtA] (relation type not given).
  Lipopolysaccharide is linked to xapH/SKTS_32510 [wzt] (relation type not given).
  Alkanesulfonate is linked to SKTS_08590 [ssuA] (relation type not given).
  Lipo-oligosaccharide is linked to the complex of nodI + nodJ (relation type not given).
  Spermidine/Putrescine is linked to the complex of potA2 + potB + potC + potD (relation type not given).
  Molybdate is linked to the complex of modC_1/modC_2 + modB_1/modB_2 + modA_1/modA_2 (relation type not given).
  Lipoprotein is linked to the complex of lolD + SKTS_24230 [lolC_E_F] (relation type not given).
  Lipopolysaccharide is linked to the complex of SKTS_33410 [lptB] + SKTS_12500 [lptG] + SKTS_12510 [lptF] (relation type not given).
  Heme is linked to the complex of ccmA + ccmB + ccmC (relation type not given).
  L-Valine/L-Leucine/L-Isoleucine is linked to the complex of SKTS_03400 [livF] + SKTS_03390 [livG] + SKTS_03380 [livM] + SKTS_03370 [livH] + SKTS_03360 [livK] (relation type not given).
  Phospholipid is linked to the complex of SKTS_04110 [mlaC] + SKTS_06850 [mlaD] + SKTS_04120 [mlaB] (relation type not given).
  AI-2/D-Ribose/D-Xylose is linked to SKTS_11700 [rbsB] (relation type not given).

## Genes
  SKTS_03390: branched-chain amino acid transport system ATP-binding protein [K01995]
  SKTS_03400: branched-chain amino acid transport system ATP-binding protein [K01996]
  SKTS_03370: branched-chain amino acid transport system permease protein [K01997]
  SKTS_03380: branched-chain amino acid transport system permease protein [K01998]
  SKTS_03360: branched-chain amino acid transport system substrate-binding protein [K01999]
  modC_1 (SKTS_08980): molybdate transport system ATP-binding protein [K02017; EC 7.3.2.5]
  modC_2 (SKTS_22390): molybdate transport system ATP-binding protein [K02017; EC 7.3.2.5]
  modB_1 (SKTS_08970): molybdate transport system permease protein [K02018]
  modB_2 (SKTS_22400): molybdate transport system permease protein [K02018]
  modA_1 (SKTS_08960): molybdate transport system substrate-binding protein [K02020]
  modA_2 (SKTS_22410): molybdate transport system substrate-binding protein [K02020]
  pstB2 (SKTS_32030): phosphate transport system ATP-binding protein [K02036; EC 7.3.2.1]
  pstC (SKTS_32010): phosphate transport system permease protein [K02037]
  pstA (SKTS_32020): phosphate transport system permease protein [K02038]
  pstS_1 (SKTS_02370): phosphate transport system substrate-binding protein [K02040]
  SKTS_13160: phosphate transport system substrate-binding protein [K02040]
  pstS_2 (SKTS_22780): phosphate transport system substrate-binding protein [K02040]
  pstS_3 (SKTS_32000): phosphate transport system substrate-binding protein [K02040]
  SKTS_06850: ABC transporter substrate-binding protein [K02067]
  ccmA (SKTS_19580): heme exporter protein A [K02193; EC 7.6.2.5]
  ccmB (SKTS_19590): heme exporter protein B [K02194]
  ccmC (SKTS_19600): heme exporter protein C [K02195]
  SKTS_19610: heme exporter protein D [K02196]
  SKTS_33410: lipopolysaccharide export system ATP-binding protein [K06861; EC 7.5.2.5]
  SKTS_12510: lipopolysaccharide export system permease protein [K07091]
  SKTS_04120: phospholipid transport system transporter-binding protein [K07122]
  SKTS_04110: phospholipid transport system substrate-binding protein [K07323]
  SKTS_32510: homopolymeric O-antigen transport system ATP-binding protein [K09691; EC 7.5.2.14]
  xapH (SKTS_35970): homopolymeric O-antigen transport system ATP-binding protein [K09691; EC 7.5.2.14]
  nodJ (SKTS_36230): lipooligosaccharide transport system permease protein [K09694]
  nodI (SKTS_36240): lipooligosaccharide transport system ATP-binding protein [K09695]
  SKTS_24230: lipoprotein-releasing system permease protein [K09808]
  lolD (SKTS_24220): lipoprotein-releasing system ATP-binding protein [K09810; EC 7.6.2.-]
  ftsX (SKTS_03220): cell division transport system permease protein [K09811]
  ftsE (SKTS_03230): cell division transport system ATP-binding protein [K09812]
  SKTS_11700: ribose transport system substrate-binding protein [K10439]
  SKTS_24060: peptidase C39 [K11004]
  potD (SKTS_23880): spermidine/putrescine transport system substrate-binding protein [K11069]
  potC (SKTS_23870): spermidine/putrescine transport system permease protein [K11070]
  potB (SKTS_23860): spermidine/putrescine transport system permease protein [K11071]
  potA2 (SKTS_23850): spermidine/putrescine transport system ATP-binding protein [K11072; EC 7.6.2.11]
  msbA (SKTS_35790): ATP-binding cassette, subfamily B, bacterial MsbA [K11085; EC 7.5.2.6]
  SKTS_12500: lipopolysaccharide export system permease protein [K11720]
  SKTS_25390: toxin transporter [K13409]
  SKTS_16070: microcin C transport system substrate-binding protein [K13893]
  SKTS_16080: microcin C transport system permease protein [K13894]
  SKTS_16090: microcin C transport system permease protein [K13895]
  SKTS_16100: microcin C transport system ATP-binding protein [K13896]
  SKTS_08590: sulfonate transport system substrate-binding protein [K15553]
  SKTS_25350: nitrate/nitrite transport system substrate-binding protein [K15576]
  SKTS_25330: nitrate/nitrite transport system permease protein [K15577]
  SKTS_25320: nitrate/nitrite transport system ATP-binding protein [K15578; EC 7.3.2.4]
  SKTS_05890: ATP-binding cassette, subfamily B, heavy metal transporter [K24821]
